# Amino acid metabolism > degradation > branched-chain amino acid > branched-chain alpha-keto acid dehydrogenase complex > E1 2-oxoisovalerate dehydrogenase subcomplex

Organism: Anthoceros agrestis
Source: MapMan bin assignment (PLAZA 5.0)

Amino acid metabolism > degradation > branched-chain amino acid > branched-chain alpha-keto acid dehydrogenase complex > E1 2-oxoisovalerate dehydrogenase subcomplex > subunit alpha (1):
- AagrBONN_evm.TU.Sc2ySwM_362.2021

Amino acid metabolism > degradation > branched-chain amino acid > branched-chain alpha-keto acid dehydrogenase complex > E1 2-oxoisovalerate dehydrogenase subcomplex > subunit beta (1):
AagrBONN_evm.TU.Sc2ySwM_117.1861

Identifier: 4.2.7.2.1
Parent bin: Amino acid metabolism > degradation > branched-chain amino acid > branched-chain alpha-keto acid dehydrogenase complex
Child terms with annotated genes: Amino acid metabolism > degradation > branched-chain amino acid > branched-chain alpha-keto acid dehydrogenase complex > E1 2-oxoisovalerate dehydrogenase subcomplex > subunit alpha (1); Amino acid metabolism > degradation > branched-chain amino acid > branched-chain alpha-keto acid dehydrogenase complex > E1 2-oxoisovalerate dehydrogenase subcomplex > subunit beta (1)
